# Pyruvate metabolism - Malassezia japonica
KEGG pathway mjp00620
Organism: Malassezia japonica (Eukaryotes > Fungi > Basidiomycetes > Malasseziomycetes)
Derived from the reference map by orthology, which does not show that the pathway is active here.
Only part of this genome's gene assignments is listed here.
Class: Metabolism > Carbohydrate metabolism

[Reactions]
Phosphoenolpyruvate => Pyruvate. ATP + Pyruvate <=> ADP + Phosphoenolpyruvate (R00200, EC 2.7.1.40). Catalysed by pyruvate kinase: PYK1 (85225292).
Acetate <=> Acetyl adenylate. ATP + Acetate <=> Diphosphate + Acetyl adenylate (R00316, EC 6.2.1.1). Catalysed by acetyl-CoA synthetase: ACS1 (85226676).
Acetyl adenylate <=> Acetyl-CoA. Acetyl adenylate + CoA <=> AMP + Acetyl-CoA (R00236, EC 6.2.1.1). Catalysed by acetyl-CoA synthetase: ACS1.
Pyruvate => Oxaloacetate. ATP + Pyruvate + HCO3- <=> ADP + Orthophosphate + Oxaloacetate (R00344, EC 6.4.1.1). Catalysed by pyruvate carboxylase: PYC1 (85224631).
Phosphoenolpyruvate => Pyruvate. Nucleoside triphosphate + Pyruvate <=> NDP + Phosphoenolpyruvate (R02320, EC 2.7.1.40). Catalysed by pyruvate kinase: PYK1.
(S)-Malate <=> Fumarate. (S)-Malate <=> Fumarate + H2O (R01082, EC 4.2.1.2). Catalysed by fumarate hydratase, class II: FUM1 (85224093).
Methylglyoxal => (R)-Lactate. (R)-Lactate <=> Methylglyoxal + H2O (R09796, EC 4.2.1.130). Catalysed by D-lactate dehydratase: MJAP1_003847 (85227498).
